1-deoxy-D-xylulose 5-phosphate biosynthesis in Protaetiibacter intestinalis

Class: Metabolic intermediate biosynthesis. Proteins placed by automatic annotation (unreviewed entries).

Sub-pathway: 1-deoxy-D-xylulose 5-phosphate from D-glyceraldehyde 3-phosphate and pyruvate
Step 1 of 1: 1-deoxy-D-xylulose-5-phosphate synthase (EC 2.2.1.7). Genes: dxs (D7I47_13445, A0A387BE30)
  D-glyceraldehyde 3-phosphate + pyruvate + H(+) = 1-deoxy-D-xylulose 5-phosphate + CO2 [RHEA:12605]
